Organism: Cardamine hirsuta
Source: MapMan bin assignment (PLAZA 5.0)

Genes assigned to this bin (6):
CARHR055360, CARHR069580, CARHR072500, CARHR094870, CARHR162020, CARHR256910

MapMan bin: RNA processing > RNA modification > pseudouridylation > dual-specificity tRNA/rRNA pseudouridine synthase (RluA)
Identifier: 16.5.3.4
Parent bin: RNA processing > RNA modification > pseudouridylation
